chlorophyll a degradation I

Organism: Oryza glaberrima
Source: OglaberrimaCyc enzyme list, placed on PMN pathways by enzyme name (computationally predicted pathway/genome database)

Reaction steps:
1. chlorophyll a + H2O => H+ + chlorophyllide a + phytol (EC 3.1.1.14; RXN-7738)
   enzyme: Chlorophyllase, encoded by ORGLA10G0088400, ORGLA02G0112900
2. chlorophyllide a + 2 H+ => pheophorbide a + Mg2+ (EC 4.99.1.10; RXN-7739)
   no enzyme is linked to this step in the database
3. pheophorbide a + dioxygen + 2 reduced ferredoxin [iron-sulfur] cluster + 2 H+ => epoxypheophorbide a + H2O + 2 oxidized ferredoxin [iron-sulfur] cluster (RXN-17252)
   enzyme: pheophorbide a oxygenase, encoded by ORGLA03G0402700, ORGLA03G0347100, ORGLA03G0347200, ORGLA03G0347300, ORGLA03G0347500, ORGLA03G0034000, ORGLA02G0308200
4. epoxypheophorbide a + H2O => red chlorophyll catabolite (RXN-17253; spontaneous)
5. red chlorophyll catabolite + 2 reduced ferredoxin [iron-sulfur] cluster + 2 H+ => primary fluorescent chlorophyll catabolite + 2 oxidized ferredoxin [iron-sulfur] cluster (EC 1.3.7.12; RXN-7741)
   enzyme: red chlorophyll catabolite reductase, encoded by ORGLA10G0071500, ORGLA10G0071600
6. pheophorbide a + H2O + H+ => pyropheophorbide a + methanol + CO2 (EC 3.1.1.82; 3.1.1.82-RXN)
   no enzyme is linked to this step in the database
   follows step 2

Genes (11): ORGLA10G0088400, ORGLA02G0112900, ORGLA03G0402700, ORGLA03G0347100, ORGLA03G0347200, ORGLA03G0347300, ORGLA03G0347500, ORGLA03G0034000, ORGLA02G0308200, ORGLA10G0071500, ORGLA10G0071600

Identifier: PWY-5098
Pathway class: Chlorophyll a Degradation
Evidence in the reference record: computational

Summary (from the reference record of this pathway):
General Information: Chlorophyll degradation, corresponding to the loss of green color, is an integral part of leaf senescence and fruit ripening [PMID 16113212, 15012204, 10767575, 12675736]. Chlorophyll degradation occurs in plastids and is divided into early steps which are common to all plants and lead to the production of a colourless, blue-fluorescing intermediate (primary fluorescent chlorophyll catabolite or pFCC) via the formation of a red chlorophyll catabolite (RCC). The final steps of chlorophyll catabolism are species-specific and involve a diversity of modifications of pFCC before the catabolites are finally stored in the vacuole in the form of NCCs [PMID 15012204, 16448336]. NCCs share a common tetrapyrrolic skeleton with an oxygenolytically opened porphyrin macrocycle, with peripheral, species-specific modification at several side chains within different NCCs. The final conversion of modified FCCs to NCCs is a non-enzymatic reaction catalyzed by the acidic vacuolar pH. Enzymatic steps: One of the first step of chlorophyll degradation is dephytylation, or removal of the phytol moiety of the compound. A substantial portion of this phytol remains esterified with fatty acids and with acetic acid, whilst the rest is photooxidatively converted into various isoprenoid compounds. This step is catalyzed by chlorophyllases which have been described in several plants species (for review see [PMID 16448336]) and acts primarily on chlorophyll a. The second enzyme of the pathway, Mg dechelatase, remains elusive. This enzyme catalyzes the release of Mg2+ from chlorophyllide a in exchange from two protons to form pheophorbide a. Since the purification of the protein has been unsuccessful and has led to the detection of a low-molecular-weight compound rather than a protein, the removal of Mg2+ from chlorophyllide a has been postulated to be performed by a 'Mg-dechelating substance', or MCS. It is uncertain whether MCS represents an active cofactor of Mg-dechelatase. The structure of either Mg-dechelatase or MCS remains to be determined [PMID 16448336]. The next two steps are decisive in the loss of green colour. The ring-opening of, and production of the first identifiable colourless product pFCC from pheophorbide a requires two proteins from gerontoplasts membranes and stroma. Opening of the ring through oxygenolysis of pheophorbide a is catalyzed by the membrane-localized, nonheme iron-containing monooxygenase, pheophorbide a oxygenase (PaO) which yields red bilin RCC. This compound is channeled to RCCR which further reduces it to form pFCC. Both enzymes use reduced ferredoxin as immediate electron donor[PMID 15012204].
